Organism: Populus alba x Populus glandulosa

Ligands in cell-cell communication lists:
Pag.A04G000208.1.v3.1: listed by PlantPhoneDB; from orthologs
Pag.A05G002402.1.v3.1: listed by PlantPhoneDB; from orthologs
Pag.A05G002402.2.v3.1: listed by PlantPhoneDB; from orthologs
Pag.A05G002636.1.v3.1: listed by PlantPhoneDB; from orthologs
Pag.A05G002636.2.v3.1: listed by PlantPhoneDB; from orthologs
Pag.A06G000956.1.v3.1: listed by PlantPhoneDB; from orthologs
Pag.A06G000956.2.v3.1: listed by PlantPhoneDB; from orthologs
Pag.A13G001159.1.v3.1: listed by PlantPhoneDB; from orthologs
Pag.A16G000818.2.v3.1: listed by PlantPhoneDB; from orthologs
Pag.B04G000216.1.v3.1: listed by PlantPhoneDB; from orthologs
Pag.B05G002383.1.v3.1: listed by PlantPhoneDB; from orthologs
Pag.B05G002383.2.v3.1: listed by PlantPhoneDB; from orthologs
Pag.B06G000856.2.v3.1: listed by PlantPhoneDB; from orthologs
Pag.B13G000015.1.v3.1: listed by PlantPhoneDB; from orthologs
Pag.B13G001480.1.v3.1: listed by PlantPhoneDB; from orthologs
Pag.B14G001416.1.v3.1: listed by PlantPhoneDB; from orthologs

Receptor: Pag.A14G001746.1.v3.1